Pathway: Nitrogen metabolism - Raphidiopsis curvata
KEGG pathway rcs00910
Organism: Raphidiopsis curvata (Prokaryotes > Bacteria > Cyanobacteriota > Raphidiopsis)
Derived from the reference map by orthology, which does not show that the pathway is active here.
Class: Metabolism > Energy metabolism

## Genes
* NIES932_21020: twin-arginine translocation pathway signal [K15576]
* NIES932_21030: nitrate transport permease [K15577]
* NIES932_21040: nitrate transport ATP-binding subunits

## Modules complete in this genome
* Assimilatory nitrate reduction, nitrate => ammonia (M00531)
